Organism: Neisseria weaveri. Proteins placed by automatic annotation (unreviewed entries).

Sub-pathway: agmatine from L-arginine
Step 1 of 1: arginine decarboxylase (EC 4.1.1.19). Genes: speA (NCTC12742_01152, A0A448VNM3)
  L-arginine + H(+) = agmatine + CO2 [RHEA:17641]

Pathway: agmatine biosynthesis (amine and polyamine biosynthesis) in Neisseria weaveri.
